Gut microbiome atlas model msp_1842: Drug metabolism - other enzymes
Organism: unclassified Bacteroides (metagenomic species pangenome msp_1842)
8 reactions.
The model file names no subsystems; reactions are grouped by the subsystem or pathway that their identifiers have in BiGG, VMH, KEGG or MetaCyc, so a group may be only a fragment of its pathway.

reaction | equation | compartment | EC | gene rule | PMID
5'-deoxy-5-fluorocytidine aminohydrolase | NH3 + Doxifluridine → H2O + H+ + 5'-Deoxy-5-fluorocytidine | cytosol | 3.5.4.5 | - | -
5-fluorouridine monophosphate:diphosphate | PRPP + 5-FU → PPi + 5-Fluorouridine monophosphate | cytosol | 2.4.2.10 | - | -
ATP:5-fluorouridine 5'-phosphotransferase | ATP + 5-Fluorouridine ⇌ ADP + 5-Fluorouridine monophosphate | cytosol | 2.7.1.48 | - | -
ATP:5-fluorodeoxyuridine 5'-phosphotransferase | ATP + Floxuridine → ADP + 5-Fluorodeoxyuridine monophosphate | cytosol | 2.7.1.21 | - | -
6-thioinosine 5'-monophosphate:diphosphate | PRPP + Mercaptopurine ⇌ PPi + 6-Thioinosine 5'-monophosphate | cytosol | 2.4.2.8 | - | -
6-thioinosine 5'-monophosphate:NAD+ oxidoreductase | H2O + NAD + 6-Thioinosine 5'-monophosphate ⇌ NADH + H+ + 6-Thioxanthine 5'-monophosphate | cytosol | 1.1.1.205 | - | -
6-methylthiopurine 5'-monophosphate ribonucleotide:diphosphate | PRPP + 6-Methylmercaptopurine → PPi + 6-Methylthioinosine-5'-monophosphate | cytosol | 2.4.2.8 | - | -
6-thioguanosine monophosphate:diphosphate | PRPP + Thioguanine ⇌ PPi + 6-Thioguanosine monophosphate | cytosol | 2.4.2.8 | - | -